One subsystem of 16bestgem Pythium ultimum, a genome-scale metabolic model of Globisporangium ultimum: 6 reactions and 21 genes.

- CoA + acetate + ATP <-> acetyl-CoA + diphosphate + AMP in the cytosol. acetate-CoA ligase, encoded by (PYU1_T014494 and PYU1_T014493 and PYU1_T014497 and PYU1_T014500 and PYU1_T014491) or (PYU1_T014354) or (PYU1_T008755) or (PYU1_T013519 and PYU1_T013527).
- ATP + acetate <-> ADP + acetyl phosphate in the cytosol. ATP:acetate phosphotransferase, encoded by PYU1_T003737.
- a tetrahydrofolate + ATP + formate -> an N10-formyltetrahydrofolate + ADP + phosphate in the cytosol. Formate:tetrahydrofolate ligase (ADP-forming), encoded by (PYU1_T007055) or (PYU1_T004121) or (PYU1_T007818) or (PYU1_T007478).
- a 5,10-methenyltetrahydrofolate + H2O <-> an N10-formyltetrahydrofolate + H+ in the cytosol. 5,10-Methenyltetrahydrofolate 5-hydrolase(decyclizing), encoded by (PYU1_T007055) or (PYU1_T004121) or (PYU1_T013766) or (PYU1_T007818) or (PYU1_T007478 and PYU1_T007518).
- glycine + a tetrahydrofolate + NAD+ <-> ammonium + a 5,10-methylenetetrahydrofolate + CO2 + NADH in the cytosol. glycine synthase, encoded by (PYU1_T003668) or (PYU1_T001128) or (PYU1_T008330) or (PYU1_T004160).
- a 5,10-methylenetetrahydrofolate + NADP+ <-> a 5,10-methenyltetrahydrofolate + NADPH in the cytosol. 5,10-methylenetetrahydrofolate:NADP+ oxidoreductase, encoded by (PYU1_T007055) or (PYU1_T004121) or (PYU1_T007818) or (PYU1_T002875) or (PYU1_T007478 and PYU1_T007518).

Subsystem: reductive glycine pathway of autotrophic CO2 fixation